Organism: Phytophthora infestans T30-4. Proteins placed by automatic annotation (unreviewed entries).

Other members. Genes: PITG_08681 (D0NCX8), PITG_12524 (D0NKR0)

Pathway: polypeptide chain elongation (protein biosynthesis) in Phytophthora infestans T30-4.
